Pyrimidine biosynthesis in Methylorubrum extorquens AM1

Genome GCF_000022685.1 (Alphaproteobacteria); 9 of 10 orthologous groups present.

- PyrB, Asparta (COG0540; Hte carbamoyltransferase, catalytic subunit): MEXAM1_RS16680 (WP_003599343.1, 315 aa)
- AllB, Dihydroorotase (COG0044; EC 3.5.2.3): MEXAM1_RS16685 (WP_003599345.1, 434 aa), MEXAM1_RS22225 (WP_015857455.1, 445 aa)
  (S)-dihydroorotate + H2O = N-carbamoyl-L-aspartate + H(+)
- PyrD, Dihydroorotate dehydrogenase (COG0167; EC 1.3.5.2): MEXAM1_RS09895 (WP_003604159.1, 358 aa)
  (S)-dihydroorotate + a quinone = orotate + a quinol
- PyrE, Orotate phosphoribosyltransferase (COG0461; EC 2.4.2.10): MEXAM1_RS16085 (WP_003602876.1, 196 aa)
  orotidine 5'-phosphate + diphosphate = orotate + 5-phospho-alpha-D-ribose 1-diphosphate
- PyrF, Orotidine-5'-phosphate decarboxylase (COG0284; EC 4.1.1.23): MEXAM1_RS06750 (WP_012752484.1, 232 aa)
  orotidine 5'-phosphate + H(+) = UMP + CO2
- Adk, Adenylate kinase (COG0563; EC 2.7.4.3): MEXAM1_RS08070 (WP_244426897.1, 109 aa), MEXAM1_RS10270 (WP_003597122.1, 200 aa), MEXAM1_RS29840 (WP_012754206.1, 212 aa)
  AMP + ATP = 2 ADP
- PyrH, Uridylate kinase (COG0528; EC 2.7.4.22): MEXAM1_RS09740 (WP_003598035.1, 240 aa)
  UMP + ATP = UDP + ADP
- Ndk, Nucleoside diphosphate kinase (COG0105; EC 2.7.4.6): MEXAM1_RS09410 (WP_003598598.1, 140 aa)
  (1) a ribonucleoside 5'-diphosphate + ATP = a ribonucleoside 5'-triphosphate + ADP. (2) a 2'-deoxyribonucleoside 5'-diphosphate + ATP = a 2'-deoxyribonucleoside 5'-triphosphate + ADP
- PyrG, CTP synthase (UTP-ammonia lyase) (COG0504; EC 6.3.4.2): MEXAM1_RS24195 (WP_003602135.1, 542 aa)
  UTP + L-glutamine + ATP + H2O = CTP + L-glutamate + ADP + phosphate + 2 H(+)
Not found in this genome: PyrC (COG0418)
